Organism: Obba rivulosa. Proteins placed by automatic annotation (unreviewed entries).

Member: 2-(3-amino-3-carboxypropyl)histidine synthase (EC 2.5.1.108). Genes: OBBRIDRAFT_750506 (A0A8E2AYI2)
  L-histidyl-[translation elongation factor 2] + S-adenosyl-L-methionine = 2-[(3S)-amino-3-carboxypropyl]-L-histidyl-[translation elongation factor 2] + S-methyl-5'-thioadenosine + H(+) [RHEA:36783]
Member: diphthine methyl ester synthase (EC 2.1.1.314). Genes: OBBRIDRAFT_817774 (A0A8E2DPV8)
  2-[(3S)-amino-3-carboxypropyl]-L-histidyl-[translation elongation factor 2] + 4 S-adenosyl-L-methionine = diphthine methyl ester-[translation elongation factor 2] + 4 S-adenosyl-L-homocysteine + 3 H(+) [RHEA:42652]
Member. Genes: OBBRIDRAFT_777021 (A0A8E2DKE5)
  [3Fe-4S](1+)-[protein] + Fe(2+)-[Dph3] = [3Fe-4S](0)-[protein] + Fe(3+)-[Dph3] [RHEA:71235]
  2 [3Fe-4S](0)-[protein] + 2 Fe(2+)-[Dph3] + NADH = 2 [4Fe-4S](1+)-[protein] + 2 [Dph3] + NAD(+) + H(+) [RHEA:71239]
Other members. Genes: OBBRIDRAFT_837263 (A0A8E2AVP8), OBBRIDRAFT_812099 (A0A8E2DKK4)

Pathway: peptidyl-diphthamide biosynthesis (protein modification) in Obba rivulosa.
